One subsystem of 243061.5 (emmamglass/ProbioticsAndWomensHealth), a genome-scale metabolic model of Mycobacterium sherrisii: 6 reactions and 6 genes.
The model file names no subsystems; reactions are grouped by the subsystem or pathway that their identifiers have in BiGG, VMH, KEGG or MetaCyc, so a group may be only a fragment of its pathway.
Gene identifiers with a prefix, such as sen:SACE_3069, appear to be sequence matches in KEGG and can belong to other species.

reaction | equation | compartment | EC | gene rule | PMID
sedoheptulose 7-phosphate isomerase | Sedoheptulose7-phosphate <=> D-Glycero-D-manno-heptose7-phosphate | cytosol | 5.3.1.28 | sen:SACE_3069 or mfj:MFLOJ_15900 | -
D-glycero-alpha-D-manno-heptose 7-phosphate aldose-ketose-isomerase | Sedoheptulose7-phosphate <=> (5R)-5-[(1R)-1-hydroxy-2-(phosphonatooxy)ethyl]-alpha-D-lyxopyranose | cytosol | 5.3.1.28 | sen:SACE_3069 or mfj:MFLOJ_15900 | -
Udp-2,3-Bis(3-Hydroxytetradecanoyl)Glucosamine:2,3-Bis-(3-Hydroxytetradecanoyl)-Alpha-D-Glucosaminyl-1-Phosphate 2,3-Bis(3-Hydroxytetradecanoyl)-Glucosaminyltransferase | UDP-2,3-bis(3-hydroxytetradecanoyl)glucosamine + Lipid X <=> Lipid A disaccharide + UDP | cytosol | 2.4.1.182 | bacc:BRDCF_p905 | -
Lipid-A 4'-Kinase | ATP + Lipid A disaccharide <=> Lipid IV(A) + ADP + H+ | cytosol | 2.7.1.130 | vei:Veis_4893 | -
LAUROYLACYLTRAN-RXN | kdo2-lipid iva + Dodecanoyl-ACP <=> Lauroyl-KDO2-lipid IV(A) + ACP | cytosol | 2.3.1.-, 2.3.1.241 | glo:Glov_2207 | -
LpxC deacetylase | UDP-3-O-(beta-hydroxymyristoyl)-N-acetylglucosamine + H2O <=> UDP-3-O-(beta-hydroxymyristoyl)-D-glucosamine + Acetate | cytosol | 3.5.1.108 | ote:Oter_4016 | -

Subsystem: Lipopolysaccharide biosynthesis